Organism: Bartonella grahamii as4aup. Proteins placed by automatic annotation (unreviewed entries).

Sub-pathway: menaquinol from 1,4-dihydroxy-2-naphthoate
Step 2 of 2: demethylmenaquinone methyltransferase (EC 2.1.1.163); 2-methoxy-6-polyprenyl-1,4-benzoquinol methylase (EC 2.1.1.201). Genes: ubiE (Bgr_00370, C6AB62)
  a 2-demethylmenaquinol + S-adenosyl-L-methionine = a menaquinol + S-adenosyl-L-homocysteine + H(+) [RHEA:42640]
  a 2-methoxy-6-(all-trans-polyprenyl)benzene-1,4-diol + S-adenosyl-L-methionine = a 5-methoxy-2-methyl-3-(all-trans-polyprenyl)benzene-1,4-diol + S-adenosyl-L-homocysteine + H(+) [RHEA:28286]

Pathway: menaquinone biosynthesis (quinol/quinone metabolism) in Bartonella grahamii as4aup.
